Pentose phosphate pathway in Microbacterium oryzae

Class: Carbohydrate degradation. Proteins placed by automatic annotation (unreviewed entries).

Sub-pathway: D-glyceraldehyde 3-phosphate and beta-D-fructose 6-phosphate from D-ribose 5-phosphate and D-xylulose 5-phosphate (non-oxidative stage)
Step 2 of 3: transaldolase (EC 2.2.1.2). Genes: tal (D7D94_05075, A0A6I6DW69)
  D-sedoheptulose 7-phosphate + D-glyceraldehyde 3-phosphate = D-erythrose 4-phosphate + beta-D-fructose 6-phosphate [RHEA:17053]

Sub-pathway: D-ribulose 5-phosphate from D-glucose 6-phosphate (oxidative stage)
Step 1 of 3: glucose-6-phosphate dehydrogenase (NADP(+)) (EC 1.1.1.49); glucose-6-phosphate dehydrogenase [NAD(P)(+)] (EC 1.1.1.363). Genes: zwf (D7D94_05085, A0A6I6DQ65)
  D-glucose 6-phosphate + NADP(+) = 6-phospho-D-glucono-1,5-lactone + NADPH + H(+) [RHEA:15841]
Step 2 of 3: 6-phosphogluconolactonase (EC 3.1.1.31). Genes: pgl (D7D94_05095, A0A6I6E2Y1)
  6-phospho-D-glucono-1,5-lactone + H2O = 6-phospho-D-gluconate + H(+) [RHEA:12556]
Step 3 of 3: phosphogluconate dehydrogenase (NADP(+)-dependent, decarboxylating) (EC 1.1.1.44). Genes: gndA (D7D94_01065, A0A6I6DQT6)
  6-phospho-D-gluconate + NADP(+) = D-ribulose 5-phosphate + CO2 + NADPH [RHEA:10116]
